XMP biosynthesis via de novo pathway in Marinitenerispora sediminis

Class: Purine metabolism. Proteins placed by automatic annotation (unreviewed entries).

Sub-pathway: XMP from IMP
Step 1 of 1: IMP dehydrogenase (EC 1.1.1.205). Genes: guaB (DEF24_21350, A0A368T0H4)
  IMP + NAD(+) + H2O = XMP + NADH + H(+) [RHEA:11708]
